Organism: Falcunculus frontatus. Proteins placed by automatic annotation (unreviewed entries).

Sub-pathway: L-cysteine from L-homocysteine and L-serine
Step 2 of 2: cystathionine gamma-lyase (EC 4.4.1.1); homocysteine desulfhydrase (EC 4.4.1.2). Genes: Cth (FALFRO_R08513, A0A7K6LL75)
  L,L-cystathionine + H2O = 2-oxobutanoate + L-cysteine + NH4(+) [RHEA:14005]
  L-homocysteine + H2O = 2-oxobutanoate + hydrogen sulfide + NH4(+) + H(+) [RHEA:14501]
  L-homoserine = 2-oxobutanoate + NH4(+) [RHEA:24923]
  L-cysteine + H2O = hydrogen sulfide + pyruvate + NH4(+) + H(+) [RHEA:24931]
  L-selenocystathionine + H2O = L-selenocysteine + 2-oxobutanoate + NH4(+) [RHEA:31151]

Pathway: L-cysteine biosynthesis (amino-acid biosynthesis) in Falcunculus frontatus.
